EMBL GEMs Niveispirillum irakense DSM 11586: Membrane Metabolism
Organism: Niveispirillum irakense DSM 11586
13 reactions and 4 genes.
The model file names no subsystems; reactions are grouped by the subsystem or pathway that their identifiers have in BiGG, VMH, KEGG or MetaCyc, so a group may be only a fragment of its pathway.

1. FASm220
   3 H+ + (S)-Methylmalonyl-CoA + 2 Nicotinamide adenine dinucleotide phosphate - reduced + Arachidic acid -> CO2 + Coenzyme A + H2O + 2 Nicotinamide adenine dinucleotide phosphate + Methyl behenic acid  (cytosol)
   Genes: WP_029011479.1

2. FASm240
   3 H+ + (S)-Methylmalonyl-CoA + 2 Nicotinamide adenine dinucleotide phosphate - reduced + Methyl behenic acid -> CO2 + Coenzyme A + H2O + 2 Nicotinamide adenine dinucleotide phosphate + Dimethyl lignoceric acid  (cytosol)
   Genes: WP_029011479.1

3. FASm260
   3 H+ + (S)-Methylmalonyl-CoA + 2 Nicotinamide adenine dinucleotide phosphate - reduced + Dimethyl lignoceric acid -> CO2 + Coenzyme A + H2O + 2 Nicotinamide adenine dinucleotide phosphate + Tri-methyl hexacosanoate  (cytosol)
   Genes: WP_029011479.1

4. FASm280
   3 H+ + (S)-Methylmalonyl-CoA + 2 Nicotinamide adenine dinucleotide phosphate - reduced + Tri-methyl hexacosanoate -> CO2 + Coenzyme A + H2O + 2 Nicotinamide adenine dinucleotide phosphate + Tetra-methyl octacosanoate  (cytosol)
   Genes: WP_029011479.1

5. PDIMAS
   2 H+ + 2 Tetra-methyl octacosanoate + Phthiocerol A -> 2 H2O + Phthiocerol dimycocerosate A (Mtb)  (cytosol)
   Genes: WP_035706846.1

6. GGLUCT2
   5 L Glutamyl L alanine -> L-Alanine + 5-Oxoproline  (cytosol)

7. ARACHTA
   Acyl carrier protein + Arachidyl coenzyme A <-> Coenzyme A + Eicosanoyl-ACP (n-C20:0)  (cytosol)

8. PREPTHS
   14 H+ + 2 Malonyl-CoA + 2 (S)-Methylmalonyl-CoA + 10 Nicotinamide adenine dinucleotide phosphate - reduced + Eicosanoyl-ACP (n-C20:0) -> 2 CO2 + 4 Coenzyme A + 5 H2O + 10 Nicotinamide adenine dinucleotide phosphate + Phthiocerol precursor bound ACP  (cytosol)

9. PREPHACPH
   H2O + Phthiocerol precursor bound ACP -> Acyl carrier protein + H+ + Phthiocerol precursor  (cytosol)
   Genes: WP_084437962.1

10. PREPTTA
   Acyl carrier protein + Phthiocerol precursor bound coenzyme A <-> Coenzyme A + Phthiocerol precursor bound ACP  (cytosol)

11. FACOALPREPH
   ATP + Coenzyme A + Phthiocerol precursor -> AMP + Diphosphate + Phthiocerol precursor bound coenzyme A  (cytosol)
   Genes: WP_051330375.1

12. PHTHDLS
   H+ + Phthiocerol precursor -> CO2 + Phthiodolone  (cytosol)

13. PHTHS
   S-Adenosyl-L-methionine + Nicotinamide adenine dinucleotide phosphate - reduced + Phthiodolone -> S-Adenosyl-L-homocysteine + Nicotinamide adenine dinucleotide phosphate + Phthiocerol A  (cytosol)